Polypeptide chain elongation in Streptomyces hawaiiensis

Class: Protein biosynthesis. Proteins placed by automatic annotation (unreviewed entries).

Other members. Genes: efp (CEB94_07745, A0A6G5R9A1)
